Fatty acid biosynthesis in Paenibacillus stellifer

Class: Lipid metabolism. Proteins placed by automatic annotation (unreviewed entries).

Member: beta-ketoacyl-[acyl-carrier-protein] synthase III (EC 2.3.1.180); branched-chain beta-ketoacyl-[acyl-carrier-protein] synthase (EC 2.3.1.300). Genes: fabH (PSTEL_05575, A0A089LRB3), fabH (PSTEL_13295, A0A089LXH4)
  malonyl-[ACP] + acetyl-CoA + H(+) = 3-oxobutanoyl-[ACP] + CO2 + CoA [RHEA:12080]
  2-methylpropanoyl-CoA + malonyl-[ACP] + H(+) = 4-methyl-3-oxopentanoyl-[ACP] + CO2 + CoA [RHEA:42268]
  3-methylbutanoyl-CoA + malonyl-[ACP] + H(+) = 5-methyl-3-oxohexanoyl-[ACP] + CO2 + CoA [RHEA:42272]
  (2S)-2-methylbutanoyl-CoA + malonyl-[ACP] + H(+) = (4S)-4-methyl-3-oxohexanoyl-[ACP] + CO2 + CoA [RHEA:42276]
Member: 3-oxoacyl-[acyl-carrier-protein] reductase (EC 1.1.1.100). Genes: PSTEL_13305 (A0A089LUZ2)
  a (3R)-hydroxyacyl-[ACP] + NADP(+) = a 3-oxoacyl-[ACP] + NADPH + H(+) [RHEA:17397]
Member: beta-ketoacyl-[acyl-carrier-protein] synthase I (EC 2.3.1.41); beta-ketoacyl-[acyl-carrier-protein] synthase II (EC 2.3.1.179). Genes: PSTEL_21330 (A0A089LWJ0), PSTEL_13320 (A0A089LXH7)
  a fatty acyl-[ACP] + malonyl-[ACP] + H(+) = a 3-oxoacyl-[ACP] + holo-[ACP] + CO2 [RHEA:22836]
  (9Z)-hexadecenoyl-[ACP] + malonyl-[ACP] + H(+) = 3-oxo-(11Z)-octadecenoyl-[ACP] + holo-[ACP] + CO2 [RHEA:55040]
Other members. Genes: acpP (PSTEL_13310, A0A089LQX6), PSTEL_18265 (A0A089LXA4)
